IMP biosynthesis via de novo pathway in Bacteroides stercorirosoris

Class: Purine metabolism. Proteins placed by automatic annotation (unreviewed entries).

Sub-pathway: IMP from 5-formamido-1-(5-phospho-D-ribosyl)imidazole-4-carboxamide
Step 1 of 1: IMP cyclohydrolase (EC 3.5.4.10); phosphoribosylaminoimidazolecarboxamide formyltransferase (EC 2.1.2.3). Genes: purH (SAMN05444350_13914, A0A1M6KNG2)
  IMP + H2O = 5-formamido-1-(5-phospho-D-ribosyl)imidazole-4-carboxamide [RHEA:18445]
  (6R)-10-formyltetrahydrofolate + 5-amino-1-(5-phospho-beta-D-ribosyl)imidazole-4-carboxamide = 5-formamido-1-(5-phospho-D-ribosyl)imidazole-4-carboxamide + (6S)-5,6,7,8-tetrahydrofolate [RHEA:22192]

Sub-pathway: N(1)-(5-phospho-D-ribosyl)glycinamide from 5-phospho-alpha-D-ribose 1-diphosphate
Step 1 of 2: amidophosphoribosyltransferase (EC 2.4.2.14). Genes: SAMN05444350_1304 (A0A1M6JJ25)
  5-phospho-beta-D-ribosylamine + L-glutamate + diphosphate = 5-phospho-alpha-D-ribose 1-diphosphate + L-glutamine + H2O [RHEA:14905]
Step 2 of 2: phosphoribosylamine--glycine ligase (EC 6.3.4.13). Genes: purD (SAMN05444350_101290, A0A1M6AJU0)
  5-phospho-beta-D-ribosylamine + glycine + ATP = N(1)-(5-phospho-beta-D-ribosyl)glycinamide + ADP + phosphate + H(+) [RHEA:17453]

Sub-pathway: N(2)-formyl-N(1)-(5-phospho-D-ribosyl)glycinamide from N(1)-(5-phospho-D-ribosyl)glycinamide (10-formyl THF route)
Step 1 of 1: phosphoribosylglycinamide formyltransferase 1 (EC 2.1.2.2). Genes: purN (SAMN05444350_10677, A0A1M6DC91)
  N(1)-(5-phospho-beta-D-ribosyl)glycinamide + (6R)-10-formyltetrahydrofolate = N(2)-formyl-N(1)-(5-phospho-beta-D-ribosyl)glycinamide + (6S)-5,6,7,8-tetrahydrofolate + H(+) [RHEA:15053]

Sub-pathway: N(2)-formyl-N(1)-(5-phospho-D-ribosyl)glycinamide from N(1)-(5-phospho-D-ribosyl)glycinamide (formate route)
Step 1 of 1: phosphoribosylglycinamide formyltransferase 2 (EC 6.3.1.21). Genes: purT (SAMN05444350_112151, A0A1M6FQ72)
  N(1)-(5-phospho-beta-D-ribosyl)glycinamide + formate + ATP = N(2)-formyl-N(1)-(5-phospho-beta-D-ribosyl)glycinamide + ADP + phosphate + H(+) [RHEA:24829]

Sub-pathway: 5-amino-1-(5-phospho-D-ribosyl)imidazole from N(2)-formyl-N(1)-(5-phospho-D-ribosyl)glycinamide
Step 1 of 2: phosphoribosylformylglycinamidine synthase (EC 6.3.5.3). Genes: purL (SAMN05444350_10477, A0A1M6CD78)
  N(2)-formyl-N(1)-(5-phospho-beta-D-ribosyl)glycinamide + L-glutamine + ATP + H2O = 2-formamido-N(1)-(5-O-phospho-beta-D-ribosyl)acetamidine + L-glutamate + ADP + phosphate + H(+) [RHEA:17129]
Step 2 of 2: phosphoribosylformylglycinamidine cyclo-ligase (EC 6.3.3.1). Genes: SAMN05444350_102119 (A0A1M6B0Y0)
  2-formamido-N(1)-(5-O-phospho-beta-D-ribosyl)acetamidine + ATP = 5-amino-1-(5-phospho-beta-D-ribosyl)imidazole + ADP + phosphate + H(+) [RHEA:23032]

Sub-pathway: 5-amino-1-(5-phospho-D-ribosyl)imidazole-4-carboxylate from 5-amino-1-(5-phospho-D-ribosyl)imidazole (N5-CAIR route)
Step 2 of 2: 5-(carboxyamino)imidazole ribonucleotide mutase (EC 5.4.99.18). Genes: purE (SAMN05444350_11588, A0A1M6GL18)
  5-carboxyamino-1-(5-phospho-D-ribosyl)imidazole + H(+) = 5-amino-1-(5-phospho-D-ribosyl)imidazole-4-carboxylate [RHEA:13193]

Sub-pathway: 5-amino-1-(5-phospho-D-ribosyl)imidazole-4-carboxamide from 5-amino-1-(5-phospho-D-ribosyl)imidazole-4-carboxylate
Step 1 of 2: phosphoribosylaminoimidazolesuccinocarboxamide synthase (EC 6.3.2.6). Genes: purC (SAMN05444350_102111, A0A1M6B0E6)
  5-amino-1-(5-phospho-D-ribosyl)imidazole-4-carboxylate + L-aspartate + ATP = (2S)-2-[5-amino-1-(5-phospho-beta-D-ribosyl)imidazole-4-carboxamido]succinate + ADP + phosphate + 2 H(+) [RHEA:22628]
Step 2 of 2: adenylosuccinate lyase (EC 4.3.2.2). Genes: SAMN05444350_11188 (A0A1M6F8X0)
  (2S)-2-[5-amino-1-(5-phospho-beta-D-ribosyl)imidazole-4-carboxamido]succinate = 5-amino-1-(5-phospho-beta-D-ribosyl)imidazole-4-carboxamide + fumarate [RHEA:23920]
  N(6)-(1,2-dicarboxyethyl)-AMP = fumarate + AMP [RHEA:16853]

Sub-pathway: formate from 10-formyl-5,6,7,8-tetrahydrofolate
Step 1 of 1: formyltetrahydrofolate deformylase (EC 3.5.1.10). Genes: purU (SAMN05444350_116125, A0A1M6GY51)
  (6R)-10-formyltetrahydrofolate + H2O = (6S)-5,6,7,8-tetrahydrofolate + formate + H(+) [RHEA:19833]
